Receptor: GPR135
Organism: Canis lupus familiaris

Ligands in cell-cell communication lists:
- RLN3: listed by ConnectomeDB2025; inferred from the human pair; PMID 14522968